Galactose metabolism - Xenopus laevis (African clawed frog)
KEGG pathway xla00052
Organism: Xenopus laevis (African clawed frog) (Eukaryotes > Animals > Amphibians > Anura)
Projected from a reference pathway through KEGG orthologs, so not all of it need apply to this organism.
Class: Metabolism > Carbohydrate metabolism

Galactose degradation, Leloir pathway, galactose => alpha-D-glucose-1P (module M00632, complete in this genome)
1. D-Galactose <=> alpha-D-Galactose (R10619, EC 5.1.3.3). Catalysed by aldose 1-epimerase: galm.L (100036941).
2. alpha-D-Galactose => alpha-D-Galactose 1-phosphate. ATP + alpha-D-Galactose <=> ADP + alpha-D-Galactose 1-phosphate (R01092, EC 2.7.1.6). Catalysed by galactokinase: galk1.L (444349).
3. alpha-D-Galactose 1-phosphate + UDP-glucose <=> UDP-alpha-D-galactose + D-Glucose 1-phosphate. UDP-glucose + alpha-D-Galactose 1-phosphate <=> D-Glucose 1-phosphate + UDP-alpha-D-galactose (R00955, EC 2.7.7.12). Catalysed by UDPglucose--hexose-1-phosphate uridylyltransferase: galt.S (496084).
4. UDP-alpha-D-galactose <=> UDP-glucose. UDP-glucose <=> UDP-alpha-D-galactose (R00291, EC 5.1.3.2). Catalysed by UDP-glucose 4-epimerase: gale.S (432137), gale.L (380596).

Further reactions
* D-Galactose <=> Galactitol. D-Galactose + NADH + H+ <=> Galactitol + NAD+ (R01093, EC 1.1.1.21). Catalysed by aldehyde reductase: akr1b1.S (398904), akr1b1.L (108704367).
* D-Tagatose 6-phosphate <=> D-Tagatose 1,6-bisphosphate. D-Tagatose 6-phosphate + ATP <=> D-Tagatose 1,6-bisphosphate + ADP (R03236, EC 2.7.1.11). Catalysed by 6-phosphofructokinase 1: pfkp.L (379632), pfkm.S (446756), pfkp.S (100037146), pfkm.L (108708618).
* D-Tagatose 6-phosphate <=> D-Tagatose 1,6-bisphosphate. CTP + D-Tagatose 6-phosphate <=> CDP + D-Tagatose 1,6-bisphosphate (R03237, EC 2.7.1.11). Catalysed by 6-phosphofructokinase 1: pfkp.L, pfkm.S, pfkp.S, pfkm.L.
* D-Tagatose 6-phosphate <=> D-Tagatose 1,6-bisphosphate. UTP + D-Tagatose 6-phosphate <=> UDP + D-Tagatose 1,6-bisphosphate (R03238, EC 2.7.1.11). Catalysed by 6-phosphofructokinase 1: pfkp.L, pfkm.S, pfkp.S, pfkm.L.
* D-Tagatose 6-phosphate <=> D-Tagatose 1,6-bisphosphate. ITP + D-Tagatose 6-phosphate <=> IDP + D-Tagatose 1,6-bisphosphate (R03239, EC 2.7.1.11). Catalysed by 6-phosphofructokinase 1: pfkp.L, pfkm.S, pfkp.S, pfkm.L.
* D-Galactose <=> Galactitol. D-Galactose + NADPH + H+ <=> Galactitol + NADP+ (R01095, EC 1.1.1.21). Catalysed by aldehyde reductase: akr1b1.S, akr1b1.L.
* UDP-alpha-D-galactose => Lactose. UDP-alpha-D-galactose + D-Glucose <=> UDP + Lactose (R00503, EC 2.4.1.22). Catalysed by beta-1,4-galactosyltransferase 1: b4galt1.S (108706812), 108712940, b4galt1l.L (108712957), b4galt1.L (108712215), b4galt1.2.L (108712216), b4galt1l.S (108704693), b4galt1.2.S (108706813); beta-1,4-galactosyltransferase 2: b4galt2.S (100190782), b4galt2.L (108714282).
* Lactose => alpha-D-Glucose + D-Galactose. Lactose + H2O <=> alpha-D-Glucose + D-Galactose (R01678, EC 3.2.1.108, 3.2.1.23). Catalysed by lactase-phlorizin hydrolase: lct.L (100127248), lct.2.L (100127291); beta-galactosidase: glb1l.L (100158367).
* alpha-D-Glucose <=> alpha-D-Glucose 6-phosphate. ATP + alpha-D-Glucose <=> ADP + alpha-D-Glucose 6-phosphate (R01786, EC 2.7.1.1, 2.7.1.2). Catalysed by hexokinase: hk1.L (394323), hk3.L (100036846), hk1.S (108697444), hkdc1l.L (108696205), hkdc1.S (108712774), hkdc1.L (108711534), hk3.S (108713229), 108710242; glucokinase: gck.L (378602), gck.S (108712732).
* alpha-D-Glucose 6-phosphate <=> alpha-D-Glucose. alpha-D-Glucose 6-phosphate + H2O <=> alpha-D-Glucose + Orthophosphate (R01788, EC 3.1.3.9). Catalysed by glucose-6-phosphatase: g6pc1.2.S (379290), g6pc1.L (379852), g6pc1.3.L (398854), g6pc1.S (447506), g6pc1.2.L (398855), g6pc1.3.S (108702724), g6pc3.L (108700836).
* alpha-D-Galactosyl-(1->3)-1D-myo-inositol <=> D-Galactose + myo-Inositol. alpha-D-Galactosyl-(1->3)-1D-myo-inositol + H2O <=> myo-Inositol + D-Galactose (R01194, EC 3.2.1.22). Catalysed by alpha-galactosidase: gla.S (734749).
* Raffinose => Sucrose. Raffinose + H2O <=> D-Galactose + Sucrose (R01103, EC 3.2.1.22). Catalysed by alpha-galactosidase: gla.S.
* Sucrose => D-Glucose + D-Fructose. Sucrose + H2O <=> D-Fructose + D-Glucose (R00801, EC 3.2.1.20). Catalysed by maltase-glucoamylase: si.L (108717032); lysosomal alpha-glucosidase: 108703274; neutral alpha-glucosidase C: ganc.L (108699242).
* Melibiose => D-Galactose + D-Glucose. Melibiose + H2O <=> D-Galactose + D-Glucose (R01101, EC 3.2.1.22). Catalysed by alpha-galactosidase: gla.S.
* Stachyose => D-Galactose + Raffinose. Stachyose + H2O <=> Raffinose + D-Galactose (R03634, EC 3.2.1.22). Catalysed by alpha-galactosidase: gla.S.
* D-Gal alpha 1->6D-Gal alpha 1->6D-Glucose => Melibiose + D-Galactose. D-Gal alpha 1->6D-Gal alpha 1->6D-Glucose + H2O <=> D-Galactose + Melibiose (R05549, EC 3.2.1.22). Catalysed by alpha-galactosidase: gla.S.
* D-Glucose 1-phosphate <=> UDP-glucose. UTP + D-Glucose 1-phosphate <=> Diphosphate + UDP-glucose (R00289, EC 2.7.7.9). Catalysed by UTP--glucose-1-phosphate uridylyltransferase: ugp2.L (446468), ugp2.S (398814).
* D-Glucose 1-phosphate <=> alpha-D-Glucose 6-phosphate (R00959, EC 5.4.2.2). Catalysed by phosphoglucomutase: pgm1.L (379864), pgm1.S (414455); phosphoglucomutase / phosphopentomutase: pgm2l1.L (446420).
* 3-beta-D-Galactosyl-sn-glycerol <=> Glycerol + D-Galactose. 3-beta-D-Galactosyl-sn-glycerol + H2O <=> D-Galactose + Glycerol (R01104, EC 3.2.1.22). Catalysed by alpha-galactosidase: gla.S.
* Epimelibiose <=> D-Mannose + D-Galactose. Epimelibiose + H2O <=> D-Mannose + D-Galactose (R01329, EC 3.2.1.22). Catalysed by alpha-galactosidase: gla.S.
* Melibiitol <=> D-Sorbitol + D-Galactose. Melibiitol + H2O <=> D-Sorbitol + D-Galactose (R02926, EC 3.2.1.22). Catalysed by alpha-galactosidase: gla.S.

Compounds on the reference map, across all species
UDP-glucose; D-Glucose; UDP-alpha-D-galactose; D-Fructose 6-phosphate; Sucrose; D-Fructose; D-Glucose 1-phosphate; Glycerone phosphate; Glycerol; D-Glyceraldehyde 3-phosphate; D-Galactose; myo-Inositol; D-Mannose; Lactose; alpha-D-Glucose; alpha-D-Galactose 1-phosphate; Raffinose; D-Glyceraldehyde; alpha-D-Glucose 6-phosphate; D-Sorbitol; D-Tagatose; D-Galactonate; alpha-D-Galactose; D-Tagatose 6-phosphate; D-Galactose 6-phosphate; N-Acetyl-D-galactosamine; 2-Dehydro-3-deoxy-D-galactonate; alpha-D-Galactosyl-(1->3)-1D-myo-inositol; 2-Dehydro-3-deoxy-6-phospho-D-galactonate; Stachyose; Galactitol; D-Galactosamine; D-Galactono-1,5-lactone; D-Galactono-1,4-lactone; UDP-alpha-D-galactofuranose; D-Tagatose 1,6-bisphosphate; Lactose 6'-phosphate; Melibiitol; Epimelibiose; 3-beta-D-Galactosyl-sn-glycerol; Melibiose; D-Gal alpha 1->6D-Gal alpha 1->6D-Glucose; Galactan; Galactitol 1-phosphate; N-Acetyl-D-galactosamine 6-phosphate; D-Galactosamine 6-phosphate

Modules complete in this genome
* Galactose degradation, Leloir pathway, galactose => alpha-D-glucose-1P (M00632)
* UDP-Gal biosynthesis, Gal => UDP-Gal (M00554)

Related pathways
* Glycolysis / Gluconeogenesis; Pentose phosphate pathway; Pentose and glucuronate interconversions; Fructose and mannose metabolism; Amino sugar and nucleotide sugar metabolism
